Phospholipid metabolism in Seleniivibrio woodruffii

Class: Lipid metabolism. Proteins placed by automatic annotation (unreviewed entries).

Member: acyl phosphate:glycerol-3-phosphate acyltransferase (EC 2.3.1.275). Genes: plsY (C8D98_1718, A0A4R1KCF3)
  an acyl phosphate + sn-glycerol 3-phosphate = a 1-acyl-sn-glycero-3-phosphate + phosphate [RHEA:34075]
Member: phosphate acyltransferase (EC 2.3.1.274). Genes: plsX (C8D98_0120, A0A4R1KAS5)
  a fatty acyl-[ACP] + phosphate = an acyl phosphate + holo-[ACP] [RHEA:42292]
